# Terpenoid backbone biosynthesis - Delftia acidovorans
KEGG pathway dac00900
Organism: Delftia acidovorans (Prokaryotes > Bacteria > Betaproteobacteria > Delftia)
Genes are placed on KEGG's reference pathway by orthology. The organism may not use every step.
Class: Metabolism > Metabolism of terpenoids and polyketides

[C5 isoprenoid biosynthesis, non-mevalonate pathway (module M00096, partly present)]
(1) D-Glyceraldehyde 3-phosphate + Pyruvate <=> 1-Deoxy-D-xylulose 5-phosphate. Pyruvate + D-Glyceraldehyde 3-phosphate <=> 1-Deoxy-D-xylulose 5-phosphate + CO2 (R05636, EC 2.2.1.7). Catalysed by 1-deoxy-D-xylulose-5-phosphate synthase: Daci_2242.
(2) 1-Deoxy-D-xylulose 5-phosphate => 2-C-Methyl-D-erythritol 4-phosphate. 2-C-Methyl-D-erythritol 4-phosphate + NADP+ <=> 1-Deoxy-D-xylulose 5-phosphate + NADPH + H+ (R05688, EC 1.1.1.267). Catalysed by 1-deoxy-D-xylulose-5-phosphate reductoisomerase: Daci_4942.
(3) 2-C-Methyl-D-erythritol 4-phosphate => 4-(Cytidine 5'-diphospho)-2-C-methyl-D-erythritol. 2-C-Methyl-D-erythritol 4-phosphate + CTP <=> 4-(Cytidine 5'-diphospho)-2-C-methyl-D-erythritol + Diphosphate (R05633, EC 2.7.7.60). Catalysed by 2-C-methyl-D-erythritol 4-phosphate cytidylyltransferase: Daci_2849.
(4) 4-(Cytidine 5'-diphospho)-2-C-methyl-D-erythritol => 2-Phospho-4-(cytidine 5'-diphospho)-2-C-methyl-D-erythritol. 4-(Cytidine 5'-diphospho)-2-C-methyl-D-erythritol + ATP <=> 2-Phospho-4-(cytidine 5'-diphospho)-2-C-methyl-D-erythritol + ADP (R05634, EC 2.7.1.148). Catalysed by 4-diphosphocytidyl-2-C-methyl-D-erythritol kinase: Daci_5432.
(5) 2-Phospho-4-(cytidine 5'-diphospho)-2-C-methyl-D-erythritol => 2-C-Methyl-D-erythritol 2,4-cyclodiphosphate. 2-Phospho-4-(cytidine 5'-diphospho)-2-C-methyl-D-erythritol <=> 2-C-Methyl-D-erythritol 2,4-cyclodiphosphate + CMP (R05637, EC 4.6.1.12). Catalysed by 2-C-methyl-D-erythritol 2,4-cyclodiphosphate synthase: Daci_2850.
(6) 2-C-Methyl-D-erythritol 2,4-cyclodiphosphate => 1-Hydroxy-2-methyl-2-butenyl 4-diphosphate. 2-C-Methyl-D-erythritol 2,4-cyclodiphosphate + 2 Reduced ferredoxin <=> 1-Hydroxy-2-methyl-2-butenyl 4-diphosphate + H2O + 2 Oxidized ferredoxin (R08689, EC 1.17.7.1). Catalysed by (E)-4-hydroxy-3-methylbut-2-enyl-diphosphate synthase: Daci_5019. Alternatively: 1-Hydroxy-2-methyl-2-butenyl 4-diphosphate + H2O + Oxidized flavodoxin <=> 2-C-Methyl-D-erythritol 2,4-cyclodiphosphate + Reduced flavodoxin (R10859, EC 1.17.7.3). Catalysed by (E)-4-hydroxy-3-methylbut-2-enyl-diphosphate synthase: Daci_5019.
(7) 1-Hydroxy-2-methyl-2-butenyl 4-diphosphate => Isopentenyl diphosphate. 1-Hydroxy-2-methyl-2-butenyl 4-diphosphate + 2 Reduced ferredoxin + 2 H+ <=> Isopentenyl diphosphate + 2 Oxidized ferredoxin + H2O (R05884, EC 1.17.7.4). Catalysed by 4-hydroxy-3-methylbut-2-en-1-yl diphosphate reductase: Daci_1906.
(8) Isopentenyl diphosphate <=> Dimethylallyl diphosphate. Reaction R01123. No gene is listed for this step.

[C10-C20 isoprenoid biosynthesis, bacteria (module M00364, partly present)]
(1) Dimethylallyl diphosphate + Isopentenyl diphosphate => Geranyl diphosphate. Dimethylallyl diphosphate + Isopentenyl diphosphate <=> Diphosphate + Geranyl diphosphate (R01658, EC 2.5.1.1). Catalysed by farnesyl diphosphate synthase: Daci_2241.
(2) Geranyl diphosphate + Isopentenyl diphosphate => trans,trans-Farnesyl diphosphate. Geranyl diphosphate + Isopentenyl diphosphate <=> Diphosphate + trans,trans-Farnesyl diphosphate (R02003, EC 2.5.1.10). Catalysed by farnesyl diphosphate synthase: Daci_2241.
(3) trans,trans-Farnesyl diphosphate + Isopentenyl diphosphate => Geranylgeranyl diphosphate. Reaction R02061. No gene is listed for this step.

[Further reactions]
  Acetyl-CoA <=> Acetoacetyl-CoA. 2 Acetyl-CoA <=> CoA + Acetoacetyl-CoA (R00238, EC 2.3.1.16, 2.3.1.9). Catalysed by acetyl-CoA C-acetyltransferase: Daci_0025, Daci_0192, Daci_3601, Daci_4603, Daci_5988, Daci_1394, Daci_3314.
  (S)-3-Hydroxy-3-methylglutaryl-CoA <=> (R)-Mevalonate. (R)-Mevalonate + CoA + 2 NAD+ <=> (S)-3-Hydroxy-3-methylglutaryl-CoA + 2 NADH + 2 H+ (R02081, EC 1.1.1.88). Catalysed by hydroxymethylglutaryl-CoA reductase: Daci_0287.
  1-Hydroxy-2-methyl-2-butenyl 4-diphosphate => Dimethylallyl diphosphate. Dimethylallyl diphosphate + 2 Oxidized ferredoxin + H2O <=> 1-Hydroxy-2-methyl-2-butenyl 4-diphosphate + 2 Reduced ferredoxin + 2 H+ (R08210, EC 1.17.7.4). Catalysed by 4-hydroxy-3-methylbut-2-en-1-yl diphosphate reductase: Daci_1906.
  trans,trans-Farnesyl diphosphate => di-trans,poly-cis-Undecaprenyl diphosphate. trans,trans-Farnesyl diphosphate + 8 Isopentenyl diphosphate <=> di-trans,poly-cis-Undecaprenyl diphosphate + 8 Diphosphate (R06447, EC 2.5.1.31). Catalysed by undecaprenyl diphosphate synthase: Daci_4944.
  trans,trans-Farnesyl diphosphate => all-trans-Octaprenyl diphosphate. trans,trans-Farnesyl diphosphate + 5 Isopentenyl diphosphate <=> all-trans-Octaprenyl diphosphate + 5 Diphosphate (R09248, EC 2.5.1.90). Catalysed by octaprenyl-diphosphate synthase: Daci_5487.
  S-Farnesyl protein => Protein C-terminal S-farnesyl-L-cysteine. S-Farnesyl protein + H2O <=> Protein C-terminal S-farnesyl-L-cysteine + Peptide (R09845, EC 3.4.24.84). Catalysed by STE24 endopeptidase: Daci_5337.
